Terpenoid biosynthesis in Aspergillus clavatus NRRL 1

Class: Secondary metabolite biosynthesis. Proteins placed by automatic annotation (unreviewed entries).

Member: 4-hydroxybenzoate polyprenyltransferase (EC 2.5.1.39). Genes: ACLA_013030 (A1CAV4), ACLA_045250 (A1CGQ5)
  an all-trans-polyprenyl diphosphate + 4-hydroxybenzoate = a 4-hydroxy-3-(all-trans-polyprenyl)benzoate + diphosphate [RHEA:44504]
